Minicystis-rosea (paromita98/RECONSTRUCTION-OF-GENOME-SCALE-METABOLIC-MODEL): starch biosynthesis
Organism: Minicystis rosea
15 reactions and 9 genes.

- ATP + Glucose-1-phosphate ⇌ PPi + ADPglucose in the cytosol. ATP:alpha-D-glucose-1-phosphate adenylyltransferase (EC 2.7.7.27), encoded by NZ_CP016211_1_12890611_12891828.
- ADPglucose + glycogen(n-1) → ADP + Glycogen in the cytosol. glycogen synthase (ADPGlc) (EC 2.4.1.21), encoded by NZ_CP016211_1_3530826_3532244 or NZ_CP016211_1_3920977_3919538 or NZ_CP016211_1_7591035_7592468.
- Amylose ⇌ Glycogen in the cytosol. 1,4-alpha-glucan branching enzyme (EC 2.4.1.18), encoded by NZ_CP016211_1_15517544_15519835.
- Glucose-1-phosphate ⇌ D-glucose-6-phosphate in the cytosol. alpha-D-Glucose 1-phosphate 1,6-phosphomutase (EC 5.4.2.2, 2.7.5.1), encoded by NZ_CP016211_1_10477522_10476173 or NZ_CP016211_1_7344717_7343209.
- D-glucose-6-phosphate ⇌ D-fructose-6-phosphate in the cytosol. D-glucose-6-phosphate aldose-ketose-isomerase (EC 5.3.1.9), encoded by NZ_CP016211_1_420588_422153.
- beta-D-Glucose 6-phosphate ⇌ D-fructose-6-phosphate in the cytosol. beta-D-Glucose 6-phosphate ketol-isomerase (EC 5.3.1.9), encoded by NZ_CP016211_1_420588_422153.
- D-glucose-6-phosphate ⇌ beta-D-Glucose 6-phosphate in the cytosol. alpha-D-Glucose 6-phosphate ketol-isomerase (EC 5.3.1.9), encoded by NZ_CP016211_1_420588_422153.
- Glucose-1-phosphate ⇌ beta-D-Glucose 6-phosphate in the cytosol. alpha-D-glucose 1,6-phosphomutase (EC 5.4.2.2, 2.7.5.1), encoded by NZ_CP016211_1_10477522_10476173 or NZ_CP016211_1_7344717_7343209.
- Ribose 1-phosphate ⇌ ribose-5-phosphate in the cytosol. D-Ribose 1,5-phosphomutase (EC 5.4.2.2, 2.7.5.1), encoded by NZ_CP016211_1_10477522_10476173 or NZ_CP016211_1_7344717_7343209.
- alpha-D-Hexose 1-phosphate ⇌ alpha-D-Hexose 6-phosphate in the cytosol. alpha-D-Hexose 1-phosphate 1,6-phosphomutase (EC 5.4.2.2, 2.7.5.1), encoded by NZ_CP016211_1_10477522_10476173 or NZ_CP016211_1_7344717_7343209.
- branching glycogen → Glycogen in the cytosol. 1,4-alpha-glucan branching enzyme (glycogen -> bglycogen) (EC 2.4.1.18), encoded by NZ_CP016211_1_15517544_15519835.
- Ribose 1-phosphate ⇌ alpha-D-Ribose 5-phosphate in the cytosol. D-Ribose 1,5-phosphomutase (EC 5.4.2.2, 2.7.5.1), encoded by NZ_CP016211_1_10477522_10476173 or NZ_CP016211_1_7344717_7343209.
- 6-O-phosphonato-alpha-D-glucopyranose ⇌ 6-O-phosphonato-beta-D-fructofuranose in the cytosol. alpha-D-Glucose 6-phosphate ketol-isomerase (EC 5.3.1.9), encoded by NZ_CP016211_1_420588_422153.
- H2O + 4 ATP + 4 Glucose-1-phosphate → 4 ADP + 4 PPi + glycogen(n-1) in the cytosol. rxn90051_c0 (EC 2.4.1.21), encoded by NZ_CP016211_1_3530826_3532244 or NZ_CP016211_1_3920977_3919538 or NZ_CP016211_1_7591035_7592468.
- H2O + Glycogen → Maltose + Amylotriose in the extracellular space. debranching enzyme, glycogen α-1,6-glucanohydrolase (EC 3.2.1.68), encoded by NZ_CP016211_1_3651969_3649900.

Genes: NZ_CP016211_1_420588_422153, NZ_CP016211_1_12890611_12891828, NZ_CP016211_1_10477522_10476173, NZ_CP016211_1_7344717_7343209, NZ_CP016211_1_15517544_15519835, NZ_CP016211_1_3530826_3532244, NZ_CP016211_1_3920977_3919538, NZ_CP016211_1_7591035_7592468, NZ_CP016211_1_3651969_3649900